Glutathione biosynthesis in Peteryoungia ipomoeae

Class: Sulfur metabolism. Proteins placed by automatic annotation (unreviewed entries).

Sub-pathway: glutathione from L-cysteine and L-glutamate
Step 2 of 2: glutathione synthase (EC 6.3.2.3). Genes: gshB (FAA97_08330, A0A4V4HMY7)
  gamma-L-glutamyl-L-cysteine + glycine + ATP = glutathione + ADP + phosphate + H(+) [RHEA:13557]
